Fatty acid biosynthesis in Paraburkholderia fungorum

Class: Lipid metabolism. Proteins placed by automatic annotation (unreviewed entries).

Member: enoyl-[acyl-carrier-protein] reductase (NADH) (EC 1.3.1.9). Genes: SAMN05443245_4976 (A0A1H1ICA3)
  a 2,3-saturated acyl-[ACP] + NAD(+) = a (2E)-enoyl-[ACP] + NADH + H(+) [RHEA:10240]
Member: enoyl-[acyl-carrier-protein] reductase (NADH) (EC 1.3.1.9); trans-2-enoyl-CoA reductase (NAD(+)) (EC 1.3.1.44). Genes: fabV (SAMN05443245_1883, A0A1H1BYS5)
  a 2,3-saturated acyl-[ACP] + NAD(+) = a (2E)-enoyl-[ACP] + NADH + H(+) [RHEA:10240]
  a 2,3-saturated acyl-CoA + NAD(+) = a (2E)-enoyl-CoA + NADH + H(+) [RHEA:18177]
Member: beta-ketoacyl-[acyl-carrier-protein] synthase III (EC 2.3.1.180). Genes: fabH (SAMN05443245_2564, A0A1H1DBJ2)
  malonyl-[ACP] + acetyl-CoA + H(+) = 3-oxobutanoyl-[ACP] + CO2 + CoA [RHEA:12080]
Member: 3-oxoacyl-[acyl-carrier-protein] reductase (EC 1.1.1.100). Genes: SAMN05443245_2562 (A0A1H1DBB3)
  a (3R)-hydroxyacyl-[ACP] + NADP(+) = a 3-oxoacyl-[ACP] + NADPH + H(+) [RHEA:17397]
Member: beta-ketoacyl-[acyl-carrier-protein] synthase I (EC 2.3.1.41); beta-ketoacyl-[acyl-carrier-protein] synthase II (EC 2.3.1.179). Genes: SAMN05443245_2560 (A0A1H1DB63)
  a fatty acyl-[ACP] + malonyl-[ACP] + H(+) = a 3-oxoacyl-[ACP] + holo-[ACP] + CO2 [RHEA:22836]
  (9Z)-hexadecenoyl-[ACP] + malonyl-[ACP] + H(+) = 3-oxo-(11Z)-octadecenoyl-[ACP] + holo-[ACP] + CO2 [RHEA:55040]
Other members. Genes: acpP (SAMN05443245_2561, A0A0D5V9T4), acpP (SAMN05443245_2710, A0A1H1DLT8), SAMN05443245_3058 (A0A1H1ED07)
